Cofactor and Prosthetic Group Biosynthesis in Ruminobacter amylophilus DSM 1361
Subsystem of EMBL GEMs Ruminobacter amylophilus DSM 1361, a genome-scale metabolic model of Ruminobacter amylophilus DSM 1361. It holds 126 reactions and 91 genes.
The model file names no subsystems; reactions are grouped by the subsystem or pathway that their identifiers have in BiGG, VMH, KEGG or MetaCyc, so a group may be only a fragment of its pathway.

1. 4-amino-4-deoxychorismate synthase (ADCS), EC 2.6.1.85
   Chorismate + L-Glutamine -> 4-amino-4-deoxychorismate + L-Glutamate  (cytosol)
   Genes: WP_093142537.1

2. 4-aminobenzoate synthase (ADCL), EC 4.1.3.38
   4-amino-4-deoxychorismate -> 4-Aminobenzoate + H+ + Pyruvate  (cytosol)
   Genes: WP_093141275.1 or WP_093142537.1

3. Dihydropteroate synthase (DHPS2), EC 2.5.1.15
   4-Aminobenzoate + 6-hydroxymethyl-dihydropterin pyrophosphate -> Dihydropteroate + Diphosphate  (cytosol)
   Genes: WP_084155499.1

4. Dihydrofolate synthase (DHFS), EC 6.3.2.17
   ATP + Dihydropteroate + L-Glutamate -> ADP + 7,8-Dihydrofolate + H+ + Phosphate  (cytosol)
   Genes: WP_093141027.1

5. Dihydrofolate reductase (DHFR), EC 1.5.1.3
   7,8-Dihydrofolate + H+ + NADPH <-> NADP+ + 5,6,7,8-Tetrahydrofolate  (cytosol)
   Genes: WP_093139954.1

6. 1-deoxy-D-xylulose 5-phosphate synthase (DXPS), EC 2.2.1.7
   Glyceraldehyde 3-phosphate + H+ + Pyruvate -> CO2 + 1-deoxy-D-xylulose 5-phosphate  (cytosol)
   Genes: WP_093140959.1

7. 1-deoxy-D-xylulose reductoisomerase (DXPRIi), EC 1.1.1.267
   1-deoxy-D-xylulose 5-phosphate + H+ + NADPH -> 2-C-methyl-D-erythritol 4-phosphate + NADP+  (cytosol)
   Genes: WP_093140984.1

8. 2-C-methyl-D-erythritol 4-phosphate cytidylyltransferase (MEPCT), EC 2.7.7.60
   2-C-methyl-D-erythritol 4-phosphate + CTP + H+ -> 4-(cytidine 5'-diphospho)-2-C-methyl-D-erythritol + Diphosphate  (cytosol)
   Genes: WP_093142848.1

9. 4-(cytidine 5'-diphospho)-2-C-methyl-D-erythritol kinase (CDPMEK), EC 2.7.1.148
   4-(cytidine 5'-diphospho)-2-C-methyl-D-erythritol + ATP -> 2-phospho-4-(cytidine 5'-diphospho)-2-C-methyl-D-erythritol + ADP + H+  (cytosol)
   Genes: WP_093141218.1

10. 2-C-methyl-D-erythritol 2,4-cyclodiphosphate synthase (MECDPS), EC 4.6.1.12
   2-phospho-4-(cytidine 5'-diphospho)-2-C-methyl-D-erythritol -> 2-C-methyl-D-erythritol 2,4-cyclodiphosphate + CMP  (cytosol)
   Genes: WP_031579955.1

11. 2C-methyl-D-erythritol 2,4 cyclodiphosphate dehydratase (MECDPDH2)
   2-C-methyl-D-erythritol 2,4-cyclodiphosphate + NADH -> 1-hydroxy-2-methyl-2-(E)-butenyl 4-diphosphate + H2O + NAD+  (cytosol)
   Genes: WP_093140061.1

12. 1-hydroxy-2-methyl-2-(E)-butenyl 4-diphosphate reductase (dmpp) (DMPPS), EC 1.17.1.2
   H+ + 1-hydroxy-2-methyl-2-(E)-butenyl 4-diphosphate + NADH -> Dimethylallyl diphosphate + H2O + NAD+  (cytosol)
   Genes: WP_093140670.1 or WP_093140999.1

13. Dimethylallyltranstransferase (DMATT), EC 2.5.1.1
   Dimethylallyl diphosphate + Isopentenyl diphosphate -> Geranyl diphosphate + Diphosphate  (cytosol)
   Genes: WP_093140956.1

14. Geranyltranstransferase (GRTT), EC 2.5.1.10
   Geranyl diphosphate + Isopentenyl diphosphate -> Farnesyl diphosphate + Diphosphate  (cytosol)
   Genes: WP_093140956.1

15. Octaprenyl pyrophosphate synthase (OCTDPS), EC 2.5.1.90
   Farnesyl diphosphate + 5 Isopentenyl diphosphate -> All-trans-Octaprenyl diphosphate + 5 Diphosphate  (cytosol)
   Genes: WP_093139948.1

16. 1,4-dihydroxy-2-naphthoate octaprenyltransferase (DHNAOT)
   1,4-Dihydroxy-2-naphthoate + All-trans-Octaprenyl diphosphate -> 2-Demethylmenaquinone 8 + CO2 + H+ + Diphosphate  (cytosol)
   Genes: WP_093142627.1

17. S-adenosylmethione:2-demethylmenaquinone methyltransferase (AMMQT8_2)
   2-Demethylmenaquinone 8 + S-Adenosyl-L-methionine -> S-Adenosyl-L-homocysteine + H+ + Menaquinone 8  (cytosol)
   Genes: WP_031578738.1 or WP_093141636.1

18. L-aspartate oxidase (ASPO4)
   L-Aspartate + Menaquinone 8 -> H+ + Iminoaspartate + Menaquinol 8  (cytosol)
   Genes: WP_093140570.1

19. Quinolinate synthase (QULNS), EC 2.5.1.72
   Dihydroxyacetone phosphate + Iminoaspartate -> 2 H2O + Phosphate + Quinolinate  (cytosol)
   Genes: WP_093141650.1

20. Nicotinate-nucleotide diphosphorylase (carboxylating) (NNDPR), EC 2.4.2.19
   2 H+ + 5-Phospho-alpha-D-ribose 1-diphosphate + Quinolinate -> CO2 + Nicotinate D-ribonucleotide + Diphosphate  (cytosol)
   Genes: WP_093143248.1

21. 1,4-dihydroxy-2-naphthoate octaprenyltransferase (DHNAOT4), EC 2.5.1.74
   1,4-Dihydroxy-2-naphthoate + H+ + All-trans-Octaprenyl diphosphate -> 2-Demethylmenaquinol 8 + CO2 + Diphosphate  (cytosol)
   Genes: WP_093142627.1

22. S-adenosylmethione:2-demthylmenaquinole methyltransferase (menaquinone 8) (AMMQLT8), EC 2.1.1.163
   2-Demethylmenaquinol 8 + S-Adenosyl-L-methionine -> S-Adenosyl-L-homocysteine + H+ + Menaquinol 8  (cytosol)
   Genes: WP_093141636.1

23. Undecaprenyl diphosphate synthase (UDCPDPS), EC 2.5.1, 2.5.1.31, 2.5.1.
   Farnesyl diphosphate + 8 Isopentenyl diphosphate -> 8 Diphosphate + Undecaprenyl diphosphate  (cytosol)
   Genes: WP_093140979.1

24. Isopentenyl-diphosphate D-isomerase (IPDDI), EC 5.3.3.2
   Isopentenyl diphosphate <-> Dimethylallyl diphosphate  (cytosol)
   Genes: WP_093142606.1

25. 1-hydroxy-2-methyl-2-(E)-butenyl 4-diphosphate reductase (ipdp) (IPDPS), EC 1.17.1.2
   H+ + 1-hydroxy-2-methyl-2-(E)-butenyl 4-diphosphate + NADH -> H2O + Isopentenyl diphosphate + NAD+  (cytosol)
   Genes: WP_093140670.1 or WP_093140999.1

26. 2C-methyl-D-erythritol 2,4 cyclodiphosphate dehydratase (MECDPDH5)
   2-C-methyl-D-erythritol 2,4-cyclodiphosphate + 2 Flavodoxin reduced + H+ -> 2 Flavodoxin semi oxidized + 1-hydroxy-2-methyl-2-(E)-butenyl 4-diphosphate + H2O  (cytosol)
   Genes: WP_093140061.1 and WP_093143600.1

27. Pyridoxine 5'-phosphate synthase (PDX5PS)
   1-deoxy-D-xylulose 5-phosphate + NAD+ + O-Phospho-4-hydroxy-L-threonine -> CO2 + H+ + 2 H2O + NADH + Pyridoxine 5'-phosphate + Phosphate  (cytosol)

28. Pyridoxine 5'-phosphate oxidase (PDX5POi), EC 1.4.3.5
   O2 + Pyridoxine 5'-phosphate -> Hydrogen peroxide + Pyridoxal 5'-phosphate  (cytosol)
   Genes: WP_093141019.1

29. D-alanine transaminase (ALATA_D2)
   D-Alanine + Pyridoxal 5'-phosphate -> Pyridoxamine 5'-phosphate + Pyruvate  (cytosol)
   Genes: WP_031579992.1

30. Pyridoxamine 5'-phosphate oxidase (PYAM5PO), EC 1.4.3.5
   H2O + O2 + Pyridoxamine 5'-phosphate -> Hydrogen peroxide + Ammonium + Pyridoxal 5'-phosphate  (cytosol)
   Genes: WP_093141019.1

31. Alanine transaminase (ALATA_L2)
   L-Alanine + Pyridoxal 5'-phosphate -> Pyridoxamine 5'-phosphate + Pyruvate  (cytosol)
   Genes: WP_031579992.1

32. Thiazole phosphate synthesis (THZPSN)
   ATP + L-Cysteine + 1-deoxy-D-xylulose 5-phosphate + L-Tyrosine -> 4-Methyl-5-(2-phosphoethyl)-thiazole + L-Alanine + AMP + CO2 + H+ + H2O + Diphosphate + 4-Hydroxy-benzyl alcohol  (cytosol)
   Genes: WP_093143387.1

33. Thiamine-phosphate diphosphorylase (TMPPP), EC 2.5.1.3
   2-Methyl-4-amino-5-hydroxymethylpyrimidine diphosphate + 4-Methyl-5-(2-phosphoethyl)-thiazole + H+ -> Diphosphate + Thiamin monophosphate  (cytosol)
   Genes: WP_093141326.1

34. Thiamine-phosphate kinase (TMPK), EC 2.7.4.16
   ATP + Thiamin monophosphate -> ADP + Thiamine diphosphate  (cytosol)
   Genes: WP_031578790.1 or WP_093143387.1

35. 2-oxoglutarate decarboxylase (OXGDC2), EC 4.1.1.71
   2-Oxoglutarate + H+ + Thiamine diphosphate -> CO2 + Succinate semialdehyde-thiamin diphosphate anion  (cytosol)
   Genes: WP_093142704.1

36. 2-succinyl-6-hydroxy-2,4-cyclohexadiene 1-carboxylate synthase (SHCHCS2)
   Isochorismate + Succinate semialdehyde-thiamin diphosphate anion -> 2-Succinyl-6-hydroxy-2,4-cyclohexadiene-1-carboxylate + Pyruvate + Thiamine diphosphate  (cytosol)
   Genes: WP_093142704.1

37. O-succinylbenzoate-CoA synthase (SUCBZS), EC 4.2.1.113
   2-Succinyl-6-hydroxy-2,4-cyclohexadiene-1-carboxylate -> H2O + O-Succinylbenzoate  (cytosol)
   Genes: WP_093142727.1

38. O-succinylbenzoate-CoA ligase (SUCBZL), EC 6.2.1.26
   ATP + CoA + O-Succinylbenzoate -> AMP + Diphosphate + O-Succinylbenzoyl-CoA  (cytosol)
   Genes: WP_093143032.1

39. 1,4-dihydroxy-2-napthoyl-CoA synthase (DHNCOAS)
   H+ + O-Succinylbenzoyl-CoA -> 1,4-dihydroxy-2-napthoyl-CoA + H2O  (cytosol)
   Genes: WP_031579450.1

40. 1,4-dihydroxy-2-napthoyl-CoA thioesterase (DHNCOAT)
   1,4-dihydroxy-2-napthoyl-CoA + H2O -> CoA + 1,4-Dihydroxy-2-naphthoate + H+  (cytosol)
   Genes: WP_093142212.1

41. Naphthoate synthase (NPHS), EC 4.1.3.36
   O-Succinylbenzoyl-CoA -> CoA + 1,4-Dihydroxy-2-naphthoate  (cytosol)
   Genes: WP_031579450.1

42. Thiamin pyrophosphatase (TDP), EC 3.6.1.15
   H2O + Thiamine diphosphate -> H+ + Phosphate + Thiamin monophosphate  (cytosol)
   Genes: WP_093142601.1

43. Thiazole phosphate synthesis (THZPSN3)
   ATP + Dehydroglycine + 1-deoxy-D-xylulose 5-phosphate + H+ + IscS with bound sulfur + NADPH -> 4-Methyl-5-(2-phosphoethyl)-thiazole + AMP + CO2 + 2 H2O + IscS sulfur acceptor protein + NADP+ + Diphosphate  (cytosol)

44. ISC Cysteine desulfuration (ICYSDS)
   L-Cysteine + IscS sulfur acceptor protein -> L-Alanine + IscS with bound sulfur  (cytosol)
   Genes: WP_093140046.1 or WP_093141062.1

45. ISC [2Fe-2S] regeneration (I2FE2SR)
   [2Fe-1S] desulfurated iron-sulfur cluster + IscS with bound sulfur + IscU scaffold protein -> 4 H+ + IscS sulfur acceptor protein + IscU with bound [2Fe-2S] cluster  (cytosol)
   Genes: WP_093141062.1 and WP_093141066.1

46. ISC [2Fe-2S] Synthesis II (I2FE2SS2)
   FADH2 + 2 Fe2+ + 2 IscS with bound sulfur + IscU with bound [2Fe-2S] cluster -> FAD + 6 H+ + 2 IscS sulfur acceptor protein + IscU with two bound [2Fe-2S] clusters  (cytosol)
   Genes: WP_093141062.1 and WP_093141066.1

47. ISC [4Fe-4S] Reduction (I4FE4SR)
   FADH2 + 2 H+ + IscU with two bound [2Fe-2S] clusters -> FAD + IscU with bound [4Fe-4S] cluster  (cytosol)
   Genes: WP_093141062.1 and WP_093141066.1

48. ISC [4Fe-4S] Transfer (I4FE4ST)
   4 H+ + IscU with bound [4Fe-4S] cluster -> [4Fe-4S] iron-sulfur cluster + IscU scaffold protein  (cytosol)
   Genes: WP_093141062.1 and WP_093141066.1

49. Lipoate synthase (LIPOS)
   [4Fe-4S] iron-sulfur cluster + 2 S-Adenosyl-L-methionine + H+ + NAD+ + Octanoate (protein bound) -> [2Fe-2S] iron-sulfur cluster + 2 5'-Deoxyadenosine + 2 Fe2+ + Lipoate (protein bound) + 2 L-Methionine + NADH  (cytosol)

50. Biotin synthase (BTS5)
   [2Fe-2S] iron-sulfur cluster + S-Adenosyl-L-methionine + Dethiobiotin -> [2Fe-1S] desulfurated iron-sulfur cluster + Biotin + 5'-Deoxyadenosine + H+ + L-Methionine  (cytosol)
   Genes: WP_093141233.1

51. Biotin synthase (BTS3r), EC 2.8.1.6
   Dethiobiotin + 2 Sulfur <-> Biotin + Hydrogen sulfide  (cytosol)

52. 5'-deoxyadenosine nuclosidase (5DOAN)
   5'-Deoxyadenosine + H2O -> 5'-deoxyribose + Adenine  (cytosol)
   Genes: WP_051621804.1

53. Ferrochelatase (FCLT), EC 4.99.1.1
   Fe2+ + Protoporphyrin -> 2 H+ + Protoheme  (cytosol)

54. Sirohydrochlorin ferrochelatase (SHCHF), EC 4.99.1.4
   Fe2+ + Sirohydrochlorin -> 3 H+ + Siroheme  (cytosol)
   Genes: WP_093139902.1

55. ISC [2Fe-2S] Transfer (I2FE2ST)
   4 H+ + IscU with bound [2Fe-2S] cluster -> [2Fe-2S] iron-sulfur cluster + IscU scaffold protein  (cytosol)
   Genes: WP_093141062.1 and WP_093141066.1

56. Glutamyl-tRNA synthetase (GLUTRS), EC 6.1.1.24
   ATP + L-Glutamate + TRNA (Glu) -> AMP + L-Glutamyl-tRNA(Glu) + Diphosphate  (cytosol)
   Genes: WP_031579052.1 or WP_031579890.1

57. Glutamyl-tRNA reductase (GLUTRR), EC 1.2.1.70
   L-Glutamyl-tRNA(Glu) + H+ + NADPH -> L-Glutamate 1-semialdehyde + NADP+ + TRNA (Glu)  (cytosol)
   Genes: WP_093139899.1

58. Glutamate-1-semialdehyde aminotransferase (G1SAT), EC 5.4.3.8
   L-Glutamate 1-semialdehyde <-> 5-Amino-4-oxopentanoate  (cytosol)
   Genes: WP_093139912.1

59. Porphobilinogen synthase (PPBNGS), EC 4.2.1.24
   2 5-Amino-4-oxopentanoate -> H+ + 2 H2O + Porphobilinogen  (cytosol)
   Genes: WP_093139909.1

60. Hydroxymethylbilane synthase (HMBS), EC 4.3.1.8
   H2O + 4 Porphobilinogen -> Hydroxymethylbilane + 4 Ammonium  (cytosol)
   Genes: WP_093139904.1

61. Uroporphyrinogen-III synthase (UPP3S), EC 4.2.1.75
   Hydroxymethylbilane -> H2O + Uroporphyrinogen III  (cytosol)
   Genes: WP_093139907.1

62. Uroporphyrinogen methyltransferase (UPP3MT), EC 2.1.1.107
   2 S-Adenosyl-L-methionine + Uroporphyrinogen III -> 2 S-Adenosyl-L-homocysteine + Dihydrosirohydrochlorin + H+  (cytosol)
   Genes: WP_093139902.1 or WP_093139907.1 or WP_093142471.1

63. Sirohydrochlorin dehydrogenase (NAD) (SHCHD2), EC 1.3.1.76
   Dihydrosirohydrochlorin + NAD+ -> H+ + NADH + Sirohydrochlorin  (cytosol)
   Genes: WP_093139902.1

64. Uroporphyrinogen decarboxylase (uroporphyrinogen III) (UPPDC1), EC 4.1.1.37
   4 H+ + Uroporphyrinogen III -> 4 CO2 + Coproporphyrinogen III  (cytosol)

65. Oxygen Independent coproporphyrinogen-III oxidase (CPPPGO2), EC 1.3.99.22
   2 S-Adenosyl-L-methionine + Coproporphyrinogen III -> 2 CO2 + 2 5'-Deoxyadenosine + 2 L-Methionine + Protoporphyrinogen IX  (cytosol)
   Genes: WP_093142655.1

66. Protoporphyrinogen oxidase (aerobic) (PPPGO), EC 1.3.3.4
   1.5 O2 + Protoporphyrinogen IX -> 3 H2O + Protoporphyrin  (cytosol)
   Genes: WP_093143407.1

67. O-Phospho-4-hydroxy-L-threonine:2-oxoglutarate aminotransferase (OHPBAT), EC 2.6.1.52
   L-Glutamate + 2-Oxo-3-hydroxy-4-phosphobutanoate <-> 2-Oxoglutarate + O-Phospho-4-hydroxy-L-threonine  (cytosol)
   Genes: WP_093141573.1

68. 2-succinyl-5-enolpyruvyl-6-hydroxy-3-cyclohexene-1-carboxylate synthase (SEPHCHCS), EC 2.2.1.9
   2-Oxoglutarate + H+ + Isochorismate -> 2-succinyl-5-enolpyruvyl-6-hydroxy-3-cyclohexene-1-carboxylate + CO2  (cytosol)
   Genes: WP_093142704.1

69. 2-succinyl-6-hydroxy-2,4-cyclohexadiene 1-carboxylate synthase (SHCHCS3), EC 4.2.99.20
   2-succinyl-5-enolpyruvyl-6-hydroxy-3-cyclohexene-1-carboxylate -> 2-Succinyl-6-hydroxy-2,4-cyclohexadiene-1-carboxylate + Pyruvate  (cytosol)
   Genes: WP_093141779.1

70. 4-Hydroxy-L-threonine synthase (4HTHRS), EC 4.2.3.1
   H2O + O-Phospho-4-hydroxy-L-threonine -> 4-Hydroxy-L-threonine + Phosphate  (cytosol)
   Genes: WP_093142496.1

71. 4-Hydroxy-L-threonine kinase (4HTHRK), EC 2.7.1
   4-Hydroxy-L-threonine + ATP -> ADP + H+ + O-Phospho-4-hydroxy-L-threonine  (cytosol)
   Genes: WP_093142498.1

72. 4-amino-2-methyl-5-phosphomethylpyrimidine synthetase (AMPMS)
   5-amino-1-(5-phospho-D-ribosyl)imidazole + H2O -> 4-Amino-2-methyl-5-phosphomethylpyrimidine + 2 Formate + 4 H+  (cytosol)
   Genes: WP_093141329.1

73. Phosphomethylpyrimidine kinase (PMPK), EC 2.7.4.7
   4-Amino-2-methyl-5-phosphomethylpyrimidine + ATP -> 2-Methyl-4-amino-5-hydroxymethylpyrimidine diphosphate + ADP  (cytosol)

74. 2-Methyl-4-amino-5-hydroxymethylpyrimidine diphosphatase (2MAHMP)
   2-Methyl-4-amino-5-hydroxymethylpyrimidine diphosphate + H2O -> 4-Amino-2-methyl-5-phosphomethylpyrimidine + H+ + Phosphate  (cytosol)
   Genes: WP_093142601.1

75. 4-amino-2-methyl-5-phosphomethylpyrimidine synthetase (AMPMS2)
   5-amino-1-(5-phospho-D-ribosyl)imidazole + H2O + NAD+ -> 4-Amino-2-methyl-5-phosphomethylpyrimidine + 2 Formate + 3 H+ + NADH  (cytosol)
   Genes: WP_093141329.1

76. Aspartate 1-decarboxylase (ASP1DC), EC 4.1.1.15
   L-Aspartate + H+ -> Beta-Alanine + CO2  (cytosol)
   Genes: WP_031579556.1

77. Pantothenate synthase (PANTS), EC 6.3.2.1
   Beta-Alanine + ATP + (R)-Pantoate -> AMP + H+ + (R)-Pantothenate + Diphosphate  (cytosol)
   Genes: WP_031579559.1

78. Pantothenate kinase (PNTK), EC 2.7.1.33
   ATP + (R)-Pantothenate -> D-4'-Phosphopantothenate + ADP + H+  (cytosol)
   Genes: WP_093143076.1

79. Phosphopantothenate-cysteine ligase (PPNCL2), EC 6.3.2.5
   D-4'-Phosphopantothenate + CTP + L-Cysteine -> N-((R)-4-Phosphopantothenoyl)-L-cysteine + CMP + H+ + Diphosphate  (cytosol)
   Genes: WP_093142406.1

80. Phosphopantothenoylcysteine decarboxylase (PPCDC), EC 4.1.1.36
   N-((R)-4-Phosphopantothenoyl)-L-cysteine + H+ -> CO2 + Pantetheine 4'-phosphate  (cytosol)
   Genes: WP_093142406.1

81. Pantetheine-phosphate adenylyltransferase (PTPATi), EC 2.7.7.3
   ATP + H+ + Pantetheine 4'-phosphate -> Dephospho-CoA + Diphosphate  (cytosol)
   Genes: WP_093142408.1

82. Dephospho-CoA kinase (DPCOAK), EC 2.7.1.24
   ATP + Dephospho-CoA -> ADP + CoA + H+  (cytosol)
   Genes: WP_031578180.1

83. L-aspartate oxidase (ASPO3)
   L-Aspartate + Ubiquinone-8 -> H+ + Iminoaspartate + Ubiquinol-8  (cytosol)
   Genes: WP_093140570.1

84. L-aspartate oxidase (ASPO5), EC 1.5.99
   L-Aspartate + Fumarate -> H+ + Iminoaspartate + Succinate  (cytosol)
   Genes: WP_093140570.1

85. L-aspartate oxidase (ASPO6), EC 1.4.3.16
   L-Aspartate + O2 -> H+ + Hydrogen peroxide + Iminoaspartate  (cytosol)
   Genes: WP_093140570.1

86. Biotin synthase (ala-L producing) (BTS2)
   L-Cysteine + Dethiobiotin -> L-Alanine + Biotin + 2 H+  (cytosol)
   Genes: WP_093141233.1

87. Biotin synthase (BTS4), EC 2.8.1.6
   S-Adenosyl-L-methionine + Dethiobiotin + Sulfur -> Biotin + 5'-Deoxyadenosine + H+ + L-Methionine  (cytosol)
   Genes: WP_093141233.1

88. 3,4-Dihydroxy-2-butanone-4-phosphate synthase (DB4PS), EC 4.1.99.12
   D-Ribulose 5-phosphate -> 3,4-dihydroxy-2-butanone 4-phosphate + Formate + H+  (cytosol)
   Genes: WP_031579342.1 or WP_093140588.1

89. Riboflavin synthase (RBFSa), EC 2.5.1.78
   4-(1-D-Ribitylamino)-5-aminouracil + 3,4-dihydroxy-2-butanone 4-phosphate -> 6,7-Dimethyl-8-(1-D-ribityl)lumazine + 2 H2O + Phosphate  (cytosol)

90. Riboflavin synthase (RBFSb), EC 2.5.1.9
   2 6,7-Dimethyl-8-(1-D-ribityl)lumazine -> 4-(1-D-Ribitylamino)-5-aminouracil + Riboflavin  (cytosol)
   Genes: WP_031579983.1 or WP_031579985.1

91. Riboflavin kinase (RBFK), EC 2.7.1.26
   ATP + Riboflavin -> ADP + FMN + H+  (cytosol)
   Genes: WP_031579996.1

92. FMN adenylyltransferase (FMNAT), EC 2.7.7.2
   ATP + FMN + H+ -> FAD + Diphosphate  (cytosol)
   Genes: WP_031579996.1

93. Erythrose 4-phosphate dehydrogenase (E4PD), EC 1.2.1.72
   D-Erythrose 4-phosphate + H2O + NAD+ <-> 4-Phospho-D-erythronate + 2 H+ + NADH  (cytosol)
   Genes: WP_031579027.1

94. Erythronate 4-phosphate (4per) dehydrogenase (PERD), EC 1.1.1.290
   4-Phospho-D-erythronate + NAD+ <-> H+ + NADH + 2-Oxo-3-hydroxy-4-phosphobutanoate  (cytosol)

95. GDP diphosphokinase (GDPDPK), EC 2.7.6.5
   ATP + GDP -> AMP + H+ + Guanosine 3',5'-bis(diphosphate)  (cytosol)
   Genes: WP_031578712.1 or WP_093142855.1

96. Guanosine-3',5'-bis(diphosphate) 3'-diphosphatase (PPGPPDP), EC 3.1.7.2
   H2O + Guanosine 3',5'-bis(diphosphate) -> GDP + Diphosphate  (cytosol)
   Genes: WP_031578712.1

97. Glutathione oxidoreductase (GTHOr), EC 1.8.1.7
   Oxidized glutathione + H+ + NADPH <-> 2 Reduced glutathione + NADP+  (cytosol)

98. GTP cyclohydrolase I (GTPCI), EC 3.5.4.16
   GTP + H2O -> 2-Amino-4-hydroxy-6-(erythro-1,2,3-trihydroxypropyl)dihydropteridine triphosphate + Formate + H+  (cytosol)
   Genes: WP_031580345.1

99. Dihydroneopterin triphosphate pyrophosphatase (DNTPPA), EC 3.6.1.67
   2-Amino-4-hydroxy-6-(erythro-1,2,3-trihydroxypropyl)dihydropteridine triphosphate + H2O -> Dihydroneopterin monophosphate + H+ + Diphosphate  (cytosol)
   Genes: WP_037318377.1 or WP_051621681.1 or WP_093140793.1

100. Dihydroneopterin monophosphate dephosphorylase (DNMPPA), EC 3.6.1.-
   Dihydroneopterin monophosphate + H2O -> Dihydroneopterin + Phosphate  (cytosol)
   Genes: WP_037318377.1 or WP_051621681.1

101. Dihydroneopterin aldolase reversible (DHNPA2r), EC 4.1.2.25
   Dihydroneopterin <-> 6-hydroxymethyl dihydropterin + Glycolaldehyde  (cytosol)
   Genes: WP_093141403.1

102. 6-hydroxymethyl-dihydropterin pyrophosphokinase (HPPK2), EC 2.7.6.3
   6-hydroxymethyl dihydropterin + ATP -> 6-hydroxymethyl-dihydropterin pyrophosphate + AMP + H+  (cytosol)
   Genes: WP_093139868.1

103. GTP cyclohydrolase II (25drapp) (GTPCII2), EC 3.5.4.25
   GTP + 3 H2O -> 2,5-Diamino-6-(ribosylamino)-4-(3H)-pyrimidinone 5'-phosphate + Formate + 2 H+ + Diphosphate  (cytosol)
   Genes: WP_093140588.1

104. Diaminohydroxyphosphoribosylaminopryrimidine deaminase (25drapp) (DHPPDA2), EC 3.5.4.26
   2,5-Diamino-6-(ribosylamino)-4-(3H)-pyrimidinone 5'-phosphate + H+ + H2O -> 5-Amino-6-(5'-phosphoribosylamino)uracil + Ammonium  (cytosol)
   Genes: WP_093143392.1

105. 5-amino-6-(5-phosphoribosylamino)uracil reductase (APRAUR), EC 1.1.1.193
   5-Amino-6-(5'-phosphoribosylamino)uracil + H+ + NADPH -> 5-Amino-6-(5'-phosphoribitylamino)uracil + NADP+  (cytosol)
   Genes: WP_093143392.1

106. Pyrimidine phosphatase (PMDPHT), EC 3.1.3.-
   5-Amino-6-(5'-phosphoribitylamino)uracil + H2O -> 4-(1-D-Ribitylamino)-5-aminouracil + Phosphate  (cytosol)

107. GTP diphosphokinase (GTPDPK), EC 2.7.6.5
   ATP + GTP -> AMP + Guanosine 3'-diphosphate 5'-triphosphate + H+  (cytosol)
   Genes: WP_093142855.1

108. Guanosine 3'-diphosphate 5'-triphosphate 3'-diphosphatase (GDPTPDP), EC 3.1.7.2
   Guanosine 3'-diphosphate 5'-triphosphate + H2O -> GTP + Diphosphate  (cytosol)
   Genes: WP_031578712.1

109. Guanosine-5'-triphosphate,3'-diphosphate diphosphatase (GTPDPDP), EC 3.6.1.40
   Guanosine 3'-diphosphate 5'-triphosphate + H2O -> H+ + Phosphate + Guanosine 3',5'-bis(diphosphate)  (cytosol)
   Genes: WP_093141489.1

110. Hydroxymethylpyrimidine kinase (ATP) (HMPK1), EC 2.7.1.49
   4-Amino-5-hydroxymethyl-2-methylpyrimidine + ATP -> 4-Amino-2-methyl-5-phosphomethylpyrimidine + ADP + H+  (cytosol)
   Genes: WP_031578566.1

111. Isochorismate synthase (ICHORS), EC 5.4.4.2
   Chorismate <-> Isochorismate  (cytosol)
   Genes: WP_093142699.1

112. Isochorismatase (ICHORT), EC 3.3.2.1
   H2O + Isochorismate -> 2,3-Dihydro-2,3-dihydroxybenzoate + Pyruvate  (cytosol)

113. 2,3-dihydro-2,3-dihydroxybenzoate dehydrogenase (DHBD), EC 1.3.1.28
   2,3-Dihydro-2,3-dihydroxybenzoate + NAD+ <-> 2,3-Dihydroxybenzoate + H+ + NADH  (cytosol)

114. 2,3-dihydroxybenzoate adenylate synthase (DHBS), EC 2.7.7.58
   2,3-Dihydroxybenzoate + ATP + H+ -> (2,3-Dihydroxybenzoyl)adenylate + Diphosphate  (cytosol)
   Genes: WP_093139928.1

115. Enterochelin synthase (ENTCS)
   3 (2,3-Dihydroxybenzoyl)adenylate + 3 L-seryl-AMP -> 6 AMP + Enterochelin + 9 H+  (cytosol)
   Genes: WP_093142045.1

116. Enterochelin synthase (ENTCS_1)
   3 (2,3-Dihydroxybenzoyl)adenylate + 3 L-seryl-AMP -> 6 AMP + Enterochelin + 6 H+  (cytosol)
   Genes: WP_093142045.1

117. Lipoyl(octanoyl) transferase (LIPOCT)
   H+ + Octanoyl-ACP (n-C8:0ACP) -> Acyl carrier protein + Octanoate (protein bound)  (cytosol)

118. 3-methyl-2-oxobutanoate hydroxymethyltransferase (MOHMT), EC 2.1.2.11
   3-Methyl-2-oxobutanoate + H2O + 5,10-Methylenetetrahydrofolate -> 2-Dehydropantoate + 5,6,7,8-Tetrahydrofolate  (cytosol)
   Genes: WP_031579560.1

119. 2-dehydropantoate 2-reductase (DPR), EC 1.1.1.169
   2-Dehydropantoate + H+ + NADPH -> NADP+ + (R)-Pantoate  (cytosol)
   Genes: WP_031578788.1 or WP_093143312.1

120. NAD diphosphatase (NADDP), EC 3.6.1.9
   H2O + NAD+ -> AMP + 2 H+ + NMN  (cytosol)
   Genes: WP_093139991.1 or WP_093142533.1

121. Nicotinamide-nucleotide adenylyltransferase (NMNAT), EC 2.7.7.18
   ATP + H+ + NMN -> NAD+ + Diphosphate  (cytosol)
   Genes: WP_093139751.1

122. NAD kinase (NADK), EC 2.7.1.23
   ATP + NAD+ -> ADP + H+ + NADP+  (cytosol)
   Genes: WP_093140788.1

123. NAD synthase (nh3) (NADS1), EC 6.3.1.5
   ATP + Deamino-NAD+ + Ammonium -> AMP + H+ + NAD+ + Diphosphate  (cytosol)
   Genes: WP_031578135.1

124. Ribosylnicotinamide kinase (RNMK), EC 2.7.1.22
   ATP + N Ribosylnicotinamide C11H15N2O5 -> ADP + H+ + NMN  (cytosol)

125. (L-seryl)adenylate synthase (SERASr)
   ATP + H+ + L-Serine <-> Diphosphate + L-seryl-AMP  (cytosol)

126. Tyrosine lyase (TYRL), EC 4.1.99.19
   S-Adenosyl-L-methionine + NADPH + L-Tyrosine -> P-Cresol + 5'-Deoxyadenosine + Dehydroglycine + H+ + L-Methionine + NADP+  (cytosol)
   Genes: WP_093141321.1